Pathway: Longevity regulating pathway - multiple species - Clarias gariepinus (North African catfish)
KEGG pathway cgar04213
Organism: Clarias gariepinus (North African catfish) (Eukaryotes > Animals > Fishes > Siluriformes)
Projected from a reference pathway through KEGG orthologs, so not all of it need apply to this organism.
Class: Organismal Systems > Aging

## Interactions and regulation (reference wiring, genes placed by orthology)
  ins/128544660 [INS] activates insra/insrb.
  insra/insrb activates irs1 group (irs1, irs2a, irs4a, irs2b, irs4b).
  irs1 group activates pik3cd group (pik3cd, pik3cb, pik3ca, pik3r1, pik3r3b, zgc:158659).
  pik3cd group activates Phosphatidylinositol-3,4,5-trisphosphate.
  Phosphatidylinositol-3,4,5-trisphosphate activates akt3b group (akt3b, akt2, akt3a, akt1).
  akt3b group activates adcy1a group (adcy1a, adcy1b, adcy2b, adcy2a, adcy3a, adcy5, adcy6b, adcy7, adcy8, adcy9a, 128541638 [ADCY3], si:dkey-206f10.1).
  akt3b group inhibits foxo1a group (foxo1a, foxo1b, foxo3a, foxo3b) by phosphorylation.
  akt3b group activates mtor/rptor/akt1s1 by phosphorylation.
  akt3b group indirectly activates prkaa1 group (prkaa1, prkaa2, prkab1a, prkab2, prkab1b, prkag3a, prkag2a, prkag2b, prkag3b, prkag1).
  adcy1a group activates 3',5'-Cyclic AMP.
  3',5'-Cyclic AMP activates prkacab group (prkacab, prkacaa, prkacbb, prkacba).
  prkacab group inhibits foxo1a group by phosphorylation.
  foxo1a group induces expression of sod2, cat and atg5.
  prkaa1 group inhibits mtor/rptor/akt1s1.
  mtor/rptor/akt1s1 activates rps6kb1b/128508546 [RPS6KB] by phosphorylation.
  igf1 activates igf1ra/igf1rb.
  igf1ra/igf1rb activates hrasa group (hrasa, hrasb, kras, nras, zgc:55558).
  hrasa group activates pik3cd group.
  ins/igf1/128544660 [INS] activates igf1ra/igf1rb.
  igf1ra/igf1rb activates irs1 and pik3cd group.
  irs1 activates pik3cd group.
  akt3b group inhibits foxo3a/foxo3b by phosphorylation.
  akt3b group activates mtor/rptor by phosphorylation.
  foxo3a/foxo3b induces expression of sod2/sod1 and cryabb group (cryabb, 128544474 [HSPA1_6_8], 128545037 [HSPA1_6_8], 128545692 [HSPA1_6_8]).
  mtor/rptor activates rps6kb1b/128508546 [RPS6KB] by phosphorylation.
  mtor/rptor inhibits eif4ebp2.
  eif4ebp2 induces expression of sod2/sod1 and cryabb group.
  sirt1 activates foxo1a group.
  prkaa1 group inhibits mtor/rptor.
  hdac1/128517993 [HDAC1_2] indirectly inhibits sirt1.
  insra/insrb activates irs1 and pik3cb group (pik3cd, pik3cb, pik3ca, zgc:158659).
  irs1 activates pik3cb group.
  pik3cb group activates Phosphatidylinositol-3,4,5-trisphosphate.
  rps6kb1b/128508546 [RPS6KB] inhibits foxa2/128515191 [FOXA2].
  foxa2/128515191 [FOXA2] induces expression of sod2 and cat.
  foxo3a/foxo3b induces expression of sod2 and cat.
  sirt1 activates foxo3a/foxo3b.

## Genes
  pik3cd (128510281): phosphatidylinositol-4,5-bisphosphate 3-kinase catalytic subunit alpha/beta/delta [K00922; EC 2.7.1.153]
  zgc:158659 (128510418): phosphatidylinositol-4,5-bisphosphate 3-kinase catalytic subunit alpha/beta/delta [K00922; EC 2.7.1.153]
  pik3cb (128513009): phosphatidylinositol-4,5-bisphosphate 3-kinase catalytic subunit alpha/beta/delta [K00922; EC 2.7.1.153]
  pik3ca (128542817): phosphatidylinositol-4,5-bisphosphate 3-kinase catalytic subunit alpha/beta/delta [K00922; EC 2.7.1.153]
  pik3r1 (128512005): phosphoinositide-3-kinase regulatory subunit alpha/beta/delta [K02649]
  pik3r3b (128526368): phosphoinositide-3-kinase regulatory subunit alpha/beta/delta [K02649]
  hrasa (128509179): GTPase HRas [K02833]
  hrasb (128518415): GTPase HRas [K02833]
  128544474: heat shock 70 kDa protein 1-like [K03283]
  128545037: heat shock 70 kDa protein 1-like [K03283]
  128545692: heat shock cognate 71 kDa protein [K03283]
  clpb (128533164): ATP-dependent Clp protease ATP-binding subunit ClpB [K03695]
  cat (128511185): catalase [K03781; EC 1.11.1.6]
  prkacab (128506501): protein kinase A [K04345; EC 2.7.11.11]
  prkacaa (128518749): protein kinase A [K04345; EC 2.7.11.11]
  prkacbb (128522721): protein kinase A [K04345; EC 2.7.11.11]
  prkacba (128542921): protein kinase A [K04345; EC 2.7.11.11]
  akt3b (128506413): RAC serine/threonine-protein kinase [K04456; EC 2.7.11.1]
  akt2 (128528375): RAC serine/threonine-protein kinase [K04456; EC 2.7.11.1]
  akt3a (128528685): RAC serine/threonine-protein kinase [K04456; EC 2.7.11.1]
  akt1 (128535613): RAC serine/threonine-protein kinase [K04456; EC 2.7.11.1]
  ins (128512101): insulin [K04526]
  128544660: insulin [K04526]
  insra (128517524): insulin receptor [K04527; EC 2.7.10.1]
  insrb (128542615): insulin receptor [K04527; EC 2.7.10.1]
  sod2 (128515318): superoxide dismutase, Fe-Mn family [K04564; EC 1.15.1.1]
  sod1 (128545644): superoxide dismutase, Cu-Zn family [K04565; EC 1.15.1.1]
  128508546: ribosomal protein S6 kinase beta [K04688; EC 2.7.11.1]
  rps6kb1b (128533349): ribosomal protein S6 kinase beta [K04688; EC 2.7.11.1]
  igf1ra (128527739): insulin-like growth factor 1 receptor [K05087; EC 2.7.10.1]
  igf1rb (128542759): insulin-like growth factor 1 receptor [K05087; EC 2.7.10.1]
  igf1 (128534173): insulin-like growth factor 1 [K05459]
  hdac1 (128515645): histone deacetylase 1/2 [K06067; EC 3.5.1.98]
  128517993: histone deacetylase 1/2 [K06067; EC 3.5.1.98]
  irs2a (128506157): insulin receptor substrate 2 [K07187]
  irs4a (128517068): insulin receptor substrate 2 [K07187]
  irs2b (128523928): insulin receptor substrate 2 [K07187]
  irs4b (128524553): insulin receptor substrate 2 [K07187]
  prkaa1 (128512238): 5'-AMP-activated protein kinase, catalytic alpha subunit [K07198; EC 2.7.11.31]
  prkaa2 (128515208): 5'-AMP-activated protein kinase, catalytic alpha subunit [K07198; EC 2.7.11.31]
  prkab1a (128505422): 5'-AMP-activated protein kinase, regulatory beta subunit [K07199]
  prkab2 (128513474): 5'-AMP-activated protein kinase, regulatory beta subunit [K07199]
  prkab1b (128529688): 5'-AMP-activated protein kinase, regulatory beta subunit [K07199]
  prkag3a (128506494): 5'-AMP-activated protein kinase, regulatory gamma subunit [K07200]
  prkag2a (128514086): 5'-AMP-activated protein kinase, regulatory gamma subunit [K07200]
  prkag2b (128522705): 5'-AMP-activated protein kinase, regulatory gamma subunit [K07200]
  prkag3b (128524114): 5'-AMP-activated protein kinase, regulatory gamma subunit [K07200]
  prkag1 (128526566): 5'-AMP-activated protein kinase, regulatory gamma subunit [K07200]
  foxo1a (128533117): forkhead box protein O1 [K07201]
  foxo1b (128545700): forkhead box protein O1 [K07201]
  mtor (128529741): serine/threonine-protein kinase mTOR [K07203; EC 2.7.11.1]
  rptor (128526297): regulatory associated protein of mTOR [K07204]
  kras (128505940): GTPase KRas [K07827]
  zgc:55558 (128544354): GTPase KRas [K07827]
  nras (128529982): GTPase NRas [K07828]
  128515191: forkhead box protein A2, hepatocyte nuclear factor 3-beta [K08035]
  foxa2 (128535964): forkhead box protein A2, hepatocyte nuclear factor 3-beta [K08035]
  adcy1a (128515044): adenylate cyclase 1 [K08041; EC 4.6.1.1]
  adcy1b (128523853): adenylate cyclase 1 [K08041; EC 4.6.1.1]
  adcy2b (128515547): adenylate cyclase 2 [K08042; EC 4.6.1.1]
  adcy2a (128520236): adenylate cyclase 2 [K08042; EC 4.6.1.1]
  adcy3a (128519860): adenylate cyclase 3 [K08043; EC 4.6.1.1]
  128541638: adenylate cyclase 3 [K08043; EC 4.6.1.1]
  adcy5 (128523981): adenylate cyclase 5 [K08045; EC 4.6.1.1]
  adcy6b (128510273): adenylate cyclase 6 [K08046; EC 4.6.1.1]
  adcy7 (128519684): adenylate cyclase 7 [K08047; EC 4.6.1.1]
  adcy8 (128513152): adenylate cyclase 8 [K08048; EC 4.6.1.1]
  si:dkey-206f10.1 (128515017): adenylate cyclase 8 [K08048; EC 4.6.1.1]
  adcy9a (128518518): adenylate cyclase 9 [K08049; EC 4.6.1.1]
  atg5 (128513183): autophagy-related protein 5 [K08339]
  foxo3a (128535955): forkhead box protein O3 [K09408]
  foxo3b (128545172): forkhead box protein O3 [K09408]
  cryabb (128512340): crystallin, alpha B [K09542]
  sirt1 (128529316): NAD-dependent protein deacetylase sirtuin 1 [K11411; EC 2.3.1.286]
  irs1 (128533296): insulin receptor substrate 1 [K16172]
  akt1s1 (128545107): proline-rich AKT1 substrate 1 [K16184]
  eif4ebp2 (128528755): eukaryotic translation initiation factor 4E binding protein 2 [K18644]
